Organism: Medicago truncatula
Source: MapMan bin assignment (PLAZA 5.0)

Genes assigned to this bin (3):
- Medtr0002s0180
- Medtr4g006130
- Medtr4g006180

MapMan bin: Photosynthesis > photophosphorylation > cytochrome b6/f complex > assembly > CCS cytochrome f/c6 maturation system (system II) > assembly factor (CcsA)
Identifier: 1.1.2.9.2.1
Parent bin: Photosynthesis > photophosphorylation > cytochrome b6/f complex > assembly > CCS cytochrome f/c6 maturation system (system II)
